Organism: Coriobacterium glomerans PW2. Proteins placed by automatic annotation (unreviewed entries).

Sub-pathway: L-valine from pyruvate
Step 4 of 4: branched-chain-amino-acid transaminase (EC 2.6.1.42). Genes: Corgl_0086 (F2N9V9)
  L-valine + 2-oxoglutarate = 3-methyl-2-oxobutanoate + L-glutamate [RHEA:24813]
  L-leucine + 2-oxoglutarate = 4-methyl-2-oxopentanoate + L-glutamate [RHEA:18321]
  L-isoleucine + 2-oxoglutarate = (S)-3-methyl-2-oxopentanoate + L-glutamate [RHEA:24801]

Pathway: L-valine biosynthesis (amino-acid biosynthesis) in Coriobacterium glomerans PW2.
